A KEGG organism pathway
Organism: Falco peregrinus (peregrine falcon) (Eukaryotes > Animals > Birds > Falconiformes)
Genes are placed on KEGG's reference pathway by orthology. The organism may not use every step.

Genes:
  SEC61A1 (101912538): Sec61 translocon alpha 1 subunit [K10956]
  SEC61A2 (101914707): Sec61 translocon alpha 2 subunit [K10956]
  SEC61B (101912518): Sec61 translocon beta subunit [K09481]
  SEC61G (101924776): Sec61 translocon gamma subunit [K07342]
  SEC62 (101912347): SEC62 homolog, preprotein translocation factor [K12275]
  SEC63 (101919166): SEC63 homolog, protein translocation regulator [K09540]
  RPN1 (101913069): ribophorin I [K12666]
  RPN2 (101913148): ribophorin II [K12667]
  DAD1 (101915950): defender against cell death 1 [K12668]
  DDOST (106112518): dolichyl-diphosphooligosaccharide--protein glycosyltransferase non-catalytic subunit [K12670]
  OST4 (106112132): oligosaccharyltransferase complex subunit 4, non-catalytic [K00730]
  STT3B (101914297): STT3B, catalytic subunit of the oligosaccharyltransferase complex [K07151; EC 2.4.99.18]
  STT3A (101924303): STT3A, catalytic subunit of the oligosaccharyltransferase complex [K07151; EC 2.4.99.18]
  TUSC3 (101916097): tumor suppressor candidate 3 [K19478]
  MAGT1 (101917109): magnesium transporter 1 [K19478]
  OSTC (101911867): oligosaccharyltransferase complex non-catalytic subunit [K26501]
  TMEM258 (101924809): transmembrane protein 258 [K26502]
  KRTCAP2 (106112482): keratinocyte associated protein 2 [K28202]
  MOGS (101910764): mannosyl-oligosaccharide glucosidase [K01228; EC 3.2.1.106]
  CKAP4 (101920653): cytoskeleton associated protein 4 [K13999]
  RRBP1 (101921660): ribosome binding protein 1 [K14000]
  SIL1 (101913077): SIL1 nucleotide exchange factor [K14001]
  HYOU1 (101911876): hypoxia up-regulated 1 [K09486]
  HSPA5 (101913530): heat shock protein family [K09490; EC 5.6.1.10]
  DNAJB11 (101912642): DnaJ heat shock protein family (Hsp40) member B11 [K09517]
  DNAJC1 (101913592): DnaJ heat shock protein family (Hsp40) member C1 [K09521]

Name of this pathway: Protein processing in endoplasmic reticulum - Falco peregrinus (peregrine falcon)
KEGG pathway fpg04141
Class: Genetic Information Processing > Folding, sorting and degradation
